Organism: Mycolicibacterium tokaiense. Proteins placed by automatic annotation (unreviewed entries).

Sub-pathway: IMP from 5-formamido-1-(5-phospho-D-ribosyl)imidazole-4-carboxamide
Step 1 of 1: IMP cyclohydrolase (EC 3.5.4.10); phosphoribosylaminoimidazolecarboxamide formyltransferase (EC 2.1.2.3). Genes: purH (NCTC10821_01981, A0A378TCC7)
  IMP + H2O = 5-formamido-1-(5-phospho-D-ribosyl)imidazole-4-carboxamide [RHEA:18445]
  (6R)-10-formyltetrahydrofolate + 5-amino-1-(5-phospho-beta-D-ribosyl)imidazole-4-carboxamide = 5-formamido-1-(5-phospho-D-ribosyl)imidazole-4-carboxamide + (6S)-5,6,7,8-tetrahydrofolate [RHEA:22192]

Sub-pathway: N(1)-(5-phospho-D-ribosyl)glycinamide from 5-phospho-alpha-D-ribose 1-diphosphate
Step 1 of 2: amidophosphoribosyltransferase (EC 2.4.2.14). Genes: purF (NCTC10821_02363, A0A378TGB2)
  5-phospho-beta-D-ribosylamine + L-glutamate + diphosphate = 5-phospho-alpha-D-ribose 1-diphosphate + L-glutamine + H2O [RHEA:14905]
Step 2 of 2: phosphoribosylamine--glycine ligase (EC 6.3.4.13). Genes: purD (NCTC10821_02433, A0A378TGI3)
  5-phospho-beta-D-ribosylamine + glycine + ATP = N(1)-(5-phospho-beta-D-ribosyl)glycinamide + ADP + phosphate + H(+) [RHEA:17453]

Sub-pathway: N(2)-formyl-N(1)-(5-phospho-D-ribosyl)glycinamide from N(1)-(5-phospho-D-ribosyl)glycinamide (10-formyl THF route)
Step 1 of 1: phosphoribosylglycinamide formyltransferase 1 (EC 2.1.2.2). Genes: purN (NCTC10821_01982, A0A378TCH8)
  N(1)-(5-phospho-beta-D-ribosyl)glycinamide + (6R)-10-formyltetrahydrofolate = N(2)-formyl-N(1)-(5-phospho-beta-D-ribosyl)glycinamide + (6S)-5,6,7,8-tetrahydrofolate + H(+) [RHEA:15053]

Sub-pathway: 5-amino-1-(5-phospho-D-ribosyl)imidazole from N(2)-formyl-N(1)-(5-phospho-D-ribosyl)glycinamide
Step 1 of 2: phosphoribosylformylglycinamidine synthase (EC 6.3.5.3). Genes: purL (NCTC10821_02368, A0A378TDE9), yexA (NCTC10821_02375, A0A378TG63)
  N(2)-formyl-N(1)-(5-phospho-beta-D-ribosyl)glycinamide + L-glutamine + ATP + H2O = 2-formamido-N(1)-(5-O-phospho-beta-D-ribosyl)acetamidine + L-glutamate + ADP + phosphate + H(+) [RHEA:17129]
Step 1 of 2: phosphoribosylformylglycinamidine synthase (EC 6.3.5.3); glutaminase (EC 3.5.1.2). Genes: purQ (NCTC10821_02374, A0A378TEB0)
  N(2)-formyl-N(1)-(5-phospho-beta-D-ribosyl)glycinamide + L-glutamine + ATP + H2O = 2-formamido-N(1)-(5-O-phospho-beta-D-ribosyl)acetamidine + L-glutamate + ADP + phosphate + H(+) [RHEA:17129]
  L-glutamine + H2O = L-glutamate + NH4(+) [RHEA:15889]
Step 2 of 2: phosphoribosylformylglycinamidine cyclo-ligase (EC 6.3.3.1). Genes: purM (NCTC10821_02361, A0A378TDF5)
  2-formamido-N(1)-(5-O-phospho-beta-D-ribosyl)acetamidine + ATP = 5-amino-1-(5-phospho-beta-D-ribosyl)imidazole + ADP + phosphate + H(+) [RHEA:23032]

Sub-pathway: 5-amino-1-(5-phospho-D-ribosyl)imidazole-4-carboxylate from 5-amino-1-(5-phospho-D-ribosyl)imidazole (N5-CAIR route)
Step 1 of 2: 5-(carboxyamino)imidazole ribonucleotide synthase (EC 6.3.4.18). Genes: purK (NCTC10821_01261, A0A378TC85)
  5-amino-1-(5-phospho-beta-D-ribosyl)imidazole + hydrogencarbonate + ATP = 5-carboxyamino-1-(5-phospho-D-ribosyl)imidazole + ADP + phosphate + 2 H(+) [RHEA:19317]
Step 2 of 2: 5-(carboxyamino)imidazole ribonucleotide mutase (EC 5.4.99.18). Genes: purE (NCTC10821_01260, A0A378TDZ9)
  5-carboxyamino-1-(5-phospho-D-ribosyl)imidazole + H(+) = 5-amino-1-(5-phospho-D-ribosyl)imidazole-4-carboxylate [RHEA:13193]

Sub-pathway: 5-amino-1-(5-phospho-D-ribosyl)imidazole-4-carboxamide from 5-amino-1-(5-phospho-D-ribosyl)imidazole-4-carboxylate
Step 1 of 2: phosphoribosylaminoimidazolesuccinocarboxamide synthase (EC 6.3.2.6). Genes: purC (NCTC10821_02384, A0A378TEC6)
  5-amino-1-(5-phospho-D-ribosyl)imidazole-4-carboxylate + L-aspartate + ATP = (2S)-2-[5-amino-1-(5-phospho-beta-D-ribosyl)imidazole-4-carboxamido]succinate + ADP + phosphate + 2 H(+) [RHEA:22628]
Step 2 of 2: adenylosuccinate lyase (EC 4.3.2.2). Genes: purB (NCTC10821_02388, A0A378TDH6)
  N(6)-(1,2-dicarboxyethyl)-AMP = fumarate + AMP [RHEA:16853]
  (2S)-2-[5-amino-1-(5-phospho-beta-D-ribosyl)imidazole-4-carboxamido]succinate = 5-amino-1-(5-phospho-beta-D-ribosyl)imidazole-4-carboxamide + fumarate [RHEA:23920]

Sub-pathway: formate from 10-formyl-5,6,7,8-tetrahydrofolate
Step 1 of 1: formyltetrahydrofolate deformylase (EC 3.5.1.10). Genes: purU (NCTC10821_00945, A0A378TC37)
  (6R)-10-formyltetrahydrofolate + H2O = (6S)-5,6,7,8-tetrahydrofolate + formate + H(+) [RHEA:19833]

Pathway: IMP biosynthesis via de novo pathway (purine metabolism) in Mycolicibacterium tokaiense.
